Nucleotide excision repair - Candidatus Profftella armatura DC
KEGG pathway ssdc03420
Organism: Candidatus Profftella armatura DC (Prokaryotes > Bacteria > Betaproteobacteria > Profftella)
The steps and any description are KEGG's general ones. This genome's genes are matched to them by orthology.
Only part of this genome's gene assignments is listed here.
Class: Genetic Information Processing > Replication and repair

Nucleotide excision repair (NER) is a mechanism to recognize and repair bulky DNA damage caused by compounds, environmental carcinogens, and exposure to UV-light. In humans hereditary defects in the NER pathway are linked to at least three diseases: xeroderma pigmentosum (XP), Cockayne syndrome (CS), and trichothiodystrophy (TTD). The repair of damaged DNA involves at least 30 polypeptides within two different sub-pathways of NER known as transcription-coupled repair (TCR-NER) and global genome repair (GGR-NER). TCR refers to the expedited repair of lesions located in the actively transcribed strand of genes by RNA polymerase II (RNAP II). In GGR-NER the first step of damage recognition involves XPC-hHR23B complex together with XPE complex (in prokaryotes, uvrAB complex). The following steps of GGR-NER and TCR-NER are similar.

## Genes
  ligA (SSDC_00845): DNA ligase (NAD+) [K01972; EC 6.5.1.2]
